Polyunsaturated fatty acids biosynthesis in Arabidopsis lyrata

Organism: Arabidopsis lyrata. PlantSEED functional roles with their genes and reactions; genes were assigned by protein similarity to curated Arabidopsis enzymes.

Long-chain-fatty-acid--CoA ligase (EC 6.2.1.3)
  genes: 474909, 492484, 476923, 352166, 474081, 904199, 322371, 874262, 489570, 477894
  ATP + CoA + octanoate <=> PPi + AMP + Octanoyl-CoA
  ATP + CoA + Decanoate <=> PPi + AMP + Decanoyl-CoA
  ATP + CoA + Linoleate <=> PPi + AMP + Linoleoyl-CoA
  ATP + CoA + Palmitate <=> PPi + AMP + Palmitoyl-CoA
  ATP + CoA + Myristic acid <=> PPi + AMP + Myristoyl-CoA
  ATP + CoA + ocdca <=> PPi + AMP + strcoa
  ATP + CoA + Oleate <=> PPi + AMP + cis-octadec-9-enoyl-coa
  ATP + CoA + Nervonic acid <=> PPi + AMP + Nervonoyl-CoA
  ATP + CoA + Docosanoate <=> PPi + AMP + Behenoyl-CoA
Omega-6 fatty acid desaturase (EC 1.14.19.-)
  genes: 491653, 478568
  O2 + Donor-H2 + Oleoyl-groups <=> 2 H2O + Acceptor + Linoleoyl-groups
  1-(9Z-octadecenoyl)-2-(7Z,10Z-hexadecadienoyl)-3-O-beta-D-galactosyl-sn-glycerol <=> 2 H+ + 1-(9Z,12Z-octadecadienoyl)-2-(7Z,10Z-hexadecadienoyl)-3-O-beta-D-galactosyl-sn-glycerol
  1-(9Z,12Z,15Z-octadecatrienoyl)-2-(7Z-hexadecenoyl)-3-O-beta-D-galactosyl-sn-glycerol <=> 2 H+ + 1-(9Z,12Z,15Z-octadecatrienoyl)-2-(7Z,10Z-hexadecadienoyl)-3-O-beta-D-galactosyl-sn-glycerol
  1-(9Z-octadecenoyl)-2-(7Z,10Z,13Z-hexadecatrienoyl)-3-O-beta-D-galactosyl-sn-glycerol <=> 2 H+ + 1-(9Z,12Z-octadecadienoyl)-2-(7Z,10Z,13Z-hexadecatrienoyl)-3-O-beta-D-galactosyl-sn-glycerol
  1-18:1-2-16:0-digalactosyldiacylglycerol <=> 2 H+ + 1-18:2-2-16:0-digalactosyldiacylglycerol
  1-(9Z-octadecenoyl)-2-(7Z-hexadecenoyl)-3-O-beta-D-galactosyl-sn-glycerol, <=> 2 H+ + 1-(9Z,12Z-octadecadienoyl)-2-(7Z-hexadecenoyl)-3-O-beta-D-galactosyl-sn-glycerol
  1-(9Z-octadecenoyl)-2-(7Z-hexadecenoyl)-3-O-beta-D-galactosyl-sn-glycerol, <=> 2 H+ + 1-(9Z-octadecenoyl)-2-(7Z,10Z-hexadecadienoyl)-3-O-beta-D-galactosyl-sn-glycerol
  1-(9Z-octadecenoyl)-2-(3E-hexadecenoyl)-sn-glycero-3-phospho-(1'-sn-glycerol) <=> 2 H+ + 1-(9Z,12Z-octadecadienoyl)-2-(3E-hexadecenoyl)-sn-glycero-3-phospho-(1'-sn-glycerol)
  1-(9Z,12Z-octadecadienoyl)-2-(7Z-hexadecenoyl)-3-O-beta-D-galactosyl-sn-glycerol <=> 2 H+ + 1-(9Z,12Z-octadecadienoyl)-2-(7Z,10Z-hexadecadienoyl)-3-O-beta-D-galactosyl-sn-glycerol
  1-(9Z-octadecenoyl)-2-hexadecanoyl-3-O-beta-D-galactosyl-sn-glycerol <=> 2 H+ + 1-(9Z,12Z-octadecadienoyl)-2-hexadecanoyl-3-O-beta-D-galactosyl-sn-glycerol
  1-18:1-2-16:0-phosphatidylglycerol <=> 2 H+ + 1-(9Z,12Z-octadecadienoyl)-2-hexadecanoyl-sn-glycero-3-phospho-(1'-sn-glycerol)

Class: Fatty acids

MetaCyc pathways covered: linoleate biosynthesis I (plants)